A KEGG organism pathway
Organism: Peptoniphilus genitalis (Prokaryotes > Bacteria > other Bacillota > Peptoniphilus)
Derived from the reference map by orthology, which does not show that the pathway is active here.
Only part of this genome's gene assignments is listed here.

Reactions:
- 2-Phospho-D-glycerate <=> Phosphoenolpyruvate. 2-Phospho-D-glycerate <=> Phosphoenolpyruvate + H2O (R00658, EC 4.2.1.11). Catalysed by enolase 1/2/3: eno (M9426_01965).
- Acetyl phosphate <=> Acetyl-CoA. Acetyl-CoA + Orthophosphate <=> CoA + Acetyl phosphate (R00230, EC 2.3.1.8). Catalysed by phosphate acetyltransferase: pta (M9426_04175).
- D-Fructose 1,6-bisphosphate => D-Fructose 6-phosphate. D-Fructose 1,6-bisphosphate + H2O <=> D-Fructose 6-phosphate + Orthophosphate (R00762, EC 3.1.3.11). Catalysed by fructose-1,6-bisphosphatase II: glpX (M9426_00125).
- D-Fructose 6-phosphate => D-Fructose 1,6-bisphosphate. ATP + D-Fructose 6-phosphate <=> ADP + D-Fructose 1,6-bisphosphate (R00756, EC 2.7.1.11). Catalysed by 6-phosphofructokinase 1: M9426_07125.
- 2-Phospho-D-glycerate <=> 3-Phospho-D-glycerate (R01518, EC 5.4.2.12). Catalysed by 2,3-bisphosphoglycerate-independent phosphoglycerate mutase: gpmI (M9426_01970).
- Pyruvate => Phosphoenolpyruvate. ATP + Pyruvate + H2O <=> AMP + Phosphoenolpyruvate + Orthophosphate (R00199, EC 2.7.9.2). Catalysed by pyruvate, water dikinase: ppsA (M9426_00495).

Name of this pathway: Methane metabolism - Peptoniphilus genitalis
KEGG pathway pgk00680
Class: Metabolism > Energy metabolism
